Trans-cinnamate biosynthesis in Glycyrrhiza uralensis

Class: Phenylpropanoid metabolism. Proteins placed by automatic annotation (unreviewed entries).

Sub-pathway: trans-cinnamate from L-phenylalanine
Step 1 of 1: phenylalanine ammonia-lyase (EC 4.3.1.24); phenylalanine/tyrosine ammonia-lyase (EC 4.3.1.25). Genes: PAL2 (A0A6B7HY45), PAL1 (A0A6B7HYR5)
  L-phenylalanine = (E)-cinnamate + NH4(+) [RHEA:21384]
